Tricarboxylic acid cycle in Ustilago hordei

Class: Carbohydrate metabolism. Proteins placed by automatic annotation (unreviewed entries).

Sub-pathway: succinate from succinyl-CoA (ligase route)
Step 1 of 1: succinate--CoA ligase (ADP-forming) (EC 6.2.1.5). Genes: UHOR_02482 (I2G2H3), UHOR_00568 (I2G4K5)
  succinate + ATP + CoA = succinyl-CoA + ADP + phosphate [RHEA:17661]

Sub-pathway: fumarate from succinate (eukaryal route)
Step 1 of 1: succinate dehydrogenase (EC 1.3.5.1). Genes: UHOR_01775 (I2G5W8), UHOR_01267 (I2G708)
  a quinone + succinate = fumarate + a quinol [RHEA:40523]
